L-phenylalanine biosynthesis in Phascolarctobacterium succinatutens YIT 12067

Class: Amino-acid biosynthesis. Proteins placed by automatic annotation (unreviewed entries).

Sub-pathway: phenylpyruvate from prephenate
Step 1 of 1: prephenate dehydratase (EC 4.2.1.51); chorismate mutase (EC 5.4.99.5). Genes: HMPREF9443_00277 (E8LBR4)
  prephenate + H(+) = 3-phenylpyruvate + CO2 + H2O [RHEA:21648]
  chorismate = prephenate [RHEA:13897]
